A KEGG organism pathway
Organism: Phanerochaete carnosa (Eukaryotes > Fungi > Basidiomycetes > Agaricomycetes)
Projected from a reference pathway through KEGG orthologs, so not all of it need apply to this organism.

## Reactions
  Selenate => Adenylyl selenate. ATP + Selenate <=> Diphosphate + Adenylyl selenate (R04929, EC 2.7.7.4). Catalysed by sulfate adenylyltransferase: PHACADRAFT_258381.
  Se-Methyl-L-selenocysteine => Methaneselenol. Se-Methyl-L-selenocysteine + H2O <=> Pyruvate + Ammonia + Methaneselenol (R09366, EC 4.4.1.1). Catalysed by cystathionine gamma-lyase: PHACADRAFT_254186.
  L-Selenocysteine => L-Selenocystathionine. O-Phosphorylhomoserine + L-Selenocysteine <=> L-Selenocystathionine + Orthophosphate (R04944, EC 2.5.1.48). Catalysed by cystathionine gamma-synthase: PHACADRAFT_115737, PHACADRAFT_88834, PHACADRAFT_137003.
  Selenohomocysteine => L-Selenomethionine. Selenohomocysteine + 5-Methyltetrahydropteroyltri-L-glutamate <=> L-Selenomethionine + Tetrahydropteroyltri-L-glutamate (R09365, EC 2.1.1.14). Catalysed by 5-methyltetrahydropteroyltriglutamate--homocysteine methyltransferase: PHACADRAFT_249479.
  L-Selenomethionine => Methaneselenol. L-Selenomethionine + H2O <=> Methaneselenol + Ammonia + 2-Oxobutanoate (R04770, EC 4.4.1.1). Catalysed by cystathionine gamma-lyase: PHACADRAFT_254186.
  L-Selenomethionine => Selenomethionyl-tRNA(Met). ATP + L-Selenomethionine + tRNA(Met) <=> AMP + Diphosphate + Selenomethionyl-tRNA(Met) (R04773, EC 6.1.1.10). Catalysed by methionyl-tRNA synthetase: PHACADRAFT_192397, PHACADRAFT_252555.
  L-Selenocysteine => L-Selenocystathionine. O-Succinyl-L-homoserine + L-Selenocysteine <=> L-Selenocystathionine + Succinate (R04946, EC 2.5.1.48). Catalysed by cystathionine gamma-synthase: PHACADRAFT_115737, PHACADRAFT_88834, PHACADRAFT_137003.
  Selenite => Hydrogen selenide. Hydrogen selenide + 3 NADP+ + 3 H2O <=> Selenite + 3 NADPH + 5 H+ (R03596, EC 1.8.1.9). Catalysed by thioredoxin reductase (NADPH): PHACADRAFT_167148.
  Methylselenic acid => Methaneselenol. 2 NADPH + 2 H+ + Methylselenic acid <=> 2 NADP+ + 2 H2O + Methaneselenol (R09372, EC 1.8.1.9). Catalysed by thioredoxin reductase (NADPH): PHACADRAFT_167148.

Name of this pathway: Selenocompound metabolism - Phanerochaete carnosa
KEGG pathway pco00450
Class: Metabolism > Metabolism of other amino acids
